A KEGG organism pathway
Organism: Hyphobacterium sp. CCMP332 (Prokaryotes > Bacteria > Alphaproteobacteria > Hyphobacterium)
Genes are placed on KEGG's reference pathway by orthology. The organism may not use every step.

Interactions and regulation (reference wiring, genes placed by orthology)
  Orthophosphate is linked to the complex of HXX25_08815 [pstB] + pstA + pstC + HXX25_09195 [pstS] (relation type not given).
  Orthophosphoric monoester is linked to the complex of phnC + phnE (relation type not given).
  Lipopolysaccharide is linked to the complex of HXX25_00115 [wzt] + HXX25_00200 [wzm] (relation type not given).
  Fe3+ is linked to the complex of HXX25_07205 [afuC] + HXX25_07200 [afuB] + HXX25_07195 [afuA] (relation type not given).
  L-Amino acid is linked to HXX25_04965 [aapJ] (relation type not given).
  Lipoprotein is linked to the complex of HXX25_04445 [lolD] + HXX25_04440 [lolC_E_F] (relation type not given).
  Lipopolysaccharide is linked to the complex of lptB + HXX25_03840 [lptG] + HXX25_03845 [lptF] (relation type not given).
  Heme is linked to the complex of ccmA + HXX25_10920 [ccmB] + HXX25_10910 [ccmC] (relation type not given).
  Betaine/Choline/L-Proline is linked to the complex of HXX25_03245 [opuA] + HXX25_03250 [opuC] (relation type not given).
  Oligopeptide is linked to the complex of HXX25_09825 [oppF] + HXX25_07590 [oppC] + HXX25_07595 [oppB] + HXX25_01965 [oppA]/HXX25_07575 [oppA]/HXX25_13050 [oppA] (relation type not given).
  Phospholipid is linked to the complex of HXX25_02535 [mlaF] + HXX25_02530 [mlaE] + HXX25_02540 [mlaD] (relation type not given).

Genes
  HXX25_07195: extracellular solute-binding protein [K02012]
  HXX25_07200: iron ABC transporter permease [K02011]
  HXX25_07205: ABC transporter ATP-binding protein [K02010; EC 7.2.2.7]
  HXX25_03250: ABC transporter permease subunit [K05845]
  HXX25_03245: ATP-binding cassette domain-containing protein [K05847; EC 7.6.2.9]
  HXX25_02540: MCE family protein [K02067]
  HXX25_02530: ABC transporter permease [K02066]
  HXX25_02535: ABC transporter ATP-binding protein [K02065]
  HXX25_09195: substrate-binding domain-containing protein [K02040]
  pstC (HXX25_08805): phosphate ABC transporter permease subunit PstC [K02037]
  pstA (HXX25_08810): phosphate ABC transporter permease PstA [K02038]
  HXX25_08815: phosphate ABC transporter ATP-binding protein [K02036; EC 7.3.2.1]
  phnE (HXX25_09205): phosphonate ABC transporter, permease protein PhnE [K02042, K02044]
  phnC (HXX25_09210): phosphonate ABC transporter ATP-binding protein [K02041; EC 7.3.2.2]
  HXX25_04965: amino acid ABC transporter substrate-binding protein [K09969]
  HXX25_01965: peptide ABC transporter substrate-binding protein [K15580]
  HXX25_07575: peptide ABC transporter substrate-binding protein [K15580]
  HXX25_13050: peptide ABC transporter substrate-binding protein [K15580]
  HXX25_07595: ABC transporter permease subunit [K15581]
  HXX25_07590: ABC transporter permease subunit [K15582]
  HXX25_09825: ABC transporter ATP-binding protein [K10823, K15583]
  HXX25_00200: ABC transporter permease [K09690]
  HXX25_00115: ABC transporter ATP-binding protein [K09691; EC 7.5.2.14]
  HXX25_06485: hypothetical protein [K20461]
  HXX25_06480: ABC transporter ATP-binding protein [K20459]
  HXX25_04440: lipoprotein-releasing ABC transporter permease subunit [K09808]
  HXX25_04445: ABC transporter ATP-binding protein [K09810; EC 7.6.2.-]
  ccmD (HXX25_10905): heme exporter protein CcmD [K02196]
  HXX25_10910: heme ABC transporter permease [K02195]
  HXX25_10920: heme exporter protein CcmB [K02194]
  ccmA (HXX25_10925): heme ABC exporter ATP-binding protein CcmA [K02193; EC 7.6.2.5]
  HXX25_03845: LptF/LptG family permease [K07091]
  HXX25_03840: LptF/LptG family permease [K11720]
  lptB (HXX25_12550): LPS export ABC transporter ATP-binding protein [K06861; EC 7.5.2.5]
  HXX25_00780: hypothetical protein [K09811]
  ftsE (HXX25_00785): cell division ATP-binding protein FtsE [K09812]
  HXX25_08265: ABC transporter ATP-binding protein [K11085; EC 7.5.2.6]
  HXX25_07080: ABC transporter ATP-binding protein/permease [K24821]

Name of this pathway: ABC transporters - Hyphobacterium sp. CCMP332
KEGG pathway hyt02010
Class: Environmental Information Processing > Membrane transport

The ATP-binding cassette (ABC) transporters form one of the largest known protein families, and are widespread in bacteria, archaea, and eukaryotes. They couple ATP hydrolysis to active transport of a wide variety of substrates such as ions, sugars, lipids, sterols, peptides, proteins, and drugs. The structure of a prokaryotic ABC transporter usually consists of three components; typically two integral membrane proteins each having six transmembrane segments, two peripheral proteins that bind and hydrolyze ATP, and a periplasmic (or lipoprotein) substrate-binding protein. Many of the genes for the three components form operons as in fact observed in many bacterial and archaeal genomes. On the other hand, in a typical eukaryotic ABC transporter, the membrane spanning protein and the ATP-binding protein are fused, forming a multi-domain protein with the membrane-spanning domain (MSD) and the nucleotide-binding domain (NBD).
